Aminobenzoate degradation in Vescimonas fastidiosa
Subsystem of 2714353.3 (emmamglass/ProbioticsAndWomensHealth), a genome-scale metabolic model of Vescimonas fastidiosa. It holds 4 reactions and 5 genes.
The model file names no subsystems; reactions are grouped by the subsystem or pathway that their identifiers have in BiGG, VMH, KEGG or MetaCyc, so a group may be only a fragment of its pathway.
Gene identifiers with a prefix, such as fpla:A4U99_00285, appear to be sequence matches in KEGG and can belong to other species.

1. 3-hydroxy-5-oxohexanoyl-CoA:acetate CoA-transferase (rxn07623_c), EC 2.8.3.-, 2.8.3.8
   3-Hydroxy-5-oxohexanoate + Acetyl-CoA <=> 3-Hydroxy-5-oxohexanoyl-CoA + Acetate  (cytosol)
   Genes: fpla:A4U99_00285 or ibu:IB211_03340

2. Acylamide aminohydrolase (rxn03869_c), EC 3.5.1.4
   Benzamide + H2O => Benzoate + NH3  (cytosol)
   Genes: lagg:B0E33_10030

3. (S)-2-Hydroxy-2-Phenylacetate:Acceptor 2-Oxidoreductase (rxn07479_c), EC 1.1.99.31
   (S)-Mandelate + FMN <=> Benzoylformate + FMNH2  (cytosol)
   Genes: bhm:D558_0941

4. 4-Nitrophenylphosphatase (rxn27618_c), EC 3.1.3.1, 3.1.3.2, 3.1.3.41
   4-Nitrophenyl phosphate + H2O <=> PNP + Phosphate  (cytosol)
   Genes: sne:SPN23F03320

Genes: fpla:A4U99_00285, ibu:IB211_03340, lagg:B0E33_10030, bhm:D558_0941, sne:SPN23F03320